Organism: Galdieria sulphuraria
Source: MapMan bin assignment (Mercator4 X4, Ensembl Plants 39)

Catalytic component (1):
- Gasu_55090 (isocitrate dehydrogenase (NAD+))

Regulatory component (1):
Gasu_48810

MapMan bin: Cellular respiration > tricarboxylic acid cycle > isocitrate dehydrogenase dimer
Identifier: 2.3.3
Parent bin: Cellular respiration > tricarboxylic acid cycle
Child terms with annotated genes: Cellular respiration > tricarboxylic acid cycle > isocitrate dehydrogenase dimer > catalytic component (1); Cellular respiration > tricarboxylic acid cycle > isocitrate dehydrogenase dimer > regulatory component (1)
